# Zpz_sc00885.1.g00010.1.sm.mkhc targets (part 1 of 3)

Organism: Zoysia pacifica
Source: PlantRegMap

Genes with the motif in their promoter (1941):
Zpz_sc00096.1.g00560.1.am.mk, Zpz_sc00790.1.g00060.1.am.mk, Zpz_sc00272.1.g00100.1.am.mk, Zpz_sc01323.1.g00020.1.am.mk, Zpz_sc00212.1.g00160.1.am.mkhc, Zpz_sc00029.1.g00880.1.sm.mkhc, Zpz_sc00782.1.g00030.1.am.mk, Zpz_sc00042.1.g00400.1.sm.mkhc, Zpz_sc00012.1.g00420.1.am.mk, Zpz_sc01749.1.g00040.1.sm.mkhc, Zpz_sc01176.1.g00150.1.sm.mkhc, Zpz_sc00916.1.g00110.1.am.mkhc, Zpz_sc00236.1.g00440.1.am.mk, Zpz_sc00143.1.g00270.1.sm.mkhc, Zpz_sc00403.1.g00180.1.am.mk, Zpz_sc03463.1.g00080.1.am.mk, Zpz_sc03583.1.g00030.1.sm.mk, Zpz_sc02984.1.g00010.1.es.mkhc, Zpz_sc00001.1.g01840.1.sm.mkhc, Zpz_sc00014.1.g00620.1.am.mk, Zpz_sc01987.1.g00060.1.sm.mkhc, Zpz_sc01580.1.g00070.1.am.mkhc, Zpz_sc00484.1.g00180.1.es.mkhc, Zpz_sc00547.1.g00100.1.es.mkhc, Zpz_sc01161.1.g00210.1.am.mk,
Zpz_sc00077.1.g00680.1.am.mkhc, Zpz_sc01005.1.g00210.1.sm.mk, Zpz_sc00289.1.g00320.1.sm.mkhc, Zpz_sc00166.1.g00180.1.am.mk, Zpz_sc00029.1.g00170.1.am.mkhc, Zpz_sc01860.1.g00080.1.am.mk, Zpz_sc00818.1.g00120.1.sm.mkhc, Zpz_sc00942.1.g00230.1.am.mk, Zpz_sc00613.1.g00040.1.sm.mk, Zpz_sc00412.1.g00260.1.sm.mkhc, Zpz_sc03104.1.g00030.1.am.mk, Zpz_sc00649.1.g00070.1.sm.mkhc, Zpz_sc06110.1.g00020.1.am.mk, Zpz_sc00118.1.g00170.1.am.mk, Zpz_sc00004.1.g00120.1.am.mk, Zpz_sc04600.1.g00020.1.am.mk, Zpz_sc01192.1.g00060.1.am.mk, Zpz_sc00824.1.g00080.1.am.mk, Zpz_sc00704.1.g00060.1.sm.mkhc, Zpz_sc01002.1.g00040.1.am.mk, Zpz_sc01630.1.g00110.1.sm.mk, Zpz_sc01372.1.g00080.1.sm.mkhc, Zpz_sc00110.1.g00520.1.am.mk, Zpz_sc02416.1.g00010.1.am.mk, Zpz_sc01458.1.g00060.1.am.mk,
Zpz_sc00332.1.g00030.1.sm.mk, Zpz_sc04625.1.g00010.1.am.mk, Zpz_sc00783.1.g00130.1.sm.mkhc, Zpz_sc00935.1.g00100.1.sm.mkhc, Zpz_sc00026.1.g00400.1.am.mk, Zpz_sc00483.1.g00380.1.am.mkhc, Zpz_sc00405.1.g00180.1.sm.mkhc, Zpz_sc00139.1.g00290.1.sm.mk, Zpz_sc03989.1.g00010.1.am.mk, Zpz_sc04050.1.g00070.1.am.mk, Zpz_sc00831.1.g00060.1.sm.mkhc, Zpz_sc00097.1.g00600.1.sm.mkhc, Zpz_sc03084.1.g00020.1.sm.mkhc, Zpz_sc00446.1.g00160.1.am.mk, Zpz_sc00311.1.g00240.1.sm.mk, Zpz_sc00531.1.g00210.1.am.mk, Zpz_sc01057.1.g00160.1.sm.mk, Zpz_sc00008.1.g00790.1.sm.mk, Zpz_sc00415.1.g00050.1.am.mk, Zpz_sc00460.1.g00100.1.am.mk, Zpz_sc00372.1.g00080.1.sm.mkhc, Zpz_sc01879.1.g00080.1.sm.mk, Zpz_sc00590.1.g00090.1.am.mk, Zpz_sc03071.1.g00100.1.sm.mk, Zpz_sc01583.1.g00010.1.am.mk,
Zpz_sc03694.1.g00020.1.am.mk, Zpz_sc02378.1.g00080.1.am.mk, Zpz_sc00253.1.g00320.1.sm.mkhc, Zpz_sc00080.1.g00430.1.sm.mkhc, Zpz_sc04055.1.g00010.1.am.mk, Zpz_sc03080.1.g00020.1.am.mk, Zpz_sc03400.1.g00070.1.am.mk, Zpz_sc00287.1.g00150.1.sm.mk, Zpz_sc00284.1.g00070.1.am.mk, Zpz_sc01891.1.g00050.1.am.mk, Zpz_sc05565.1.g00010.1.sm.mk, Zpz_sc00526.1.g00230.1.am.mk, Zpz_sc05900.1.g00010.1.am.mk, Zpz_sc00429.1.g00040.1.sm.mkhc, Zpz_sc00306.1.g00110.1.sm.mk, Zpz_sc03619.1.g00020.1.am.mk, Zpz_sc00224.1.g00130.1.am.mk, Zpz_sc00380.1.g00050.1.am.mkhc, Zpz_sc00091.1.g00570.1.sm.mk, Zpz_sc02352.1.g00060.1.am.mk, Zpz_sc00379.1.g00380.1.sm.mkhc, Zpz_sc01748.1.g00190.1.am.mk, Zpz_sc00322.1.g00560.1.am.mk, Zpz_sc00124.1.g00650.1.sm.mkhc, Zpz_sc00029.1.g00660.1.sm.mk,
Zpz_sc01625.1.g00020.1.am.mk, Zpz_sc02378.1.g00020.1.am.mk, Zpz_sc00108.1.g00180.1.am.mk, Zpz_sc01776.1.g00110.1.am.mkhc, Zpz_sc01870.1.g00130.1.am.mk, Zpz_sc01928.1.g00060.1.sm.mk, Zpz_sc01393.1.g00010.1.am.mk, Zpz_sc02017.1.g00060.1.sm.mkhc, Zpz_sc00112.1.g00160.1.am.mk, Zpz_sc02367.1.g00050.1.am.mk, Zpz_sc00385.1.g00110.1.sm.mkhc, Zpz_sc02570.1.g00030.1.sm.mk, Zpz_sc00700.1.g00060.1.am.mk, Zpz_sc00350.1.g00040.1.am.mk, Zpz_sc00926.1.g00240.1.am.mk, Zpz_sc00258.1.g00110.1.am.mk, Zpz_sc02023.1.g00060.1.am.mk, Zpz_sc00607.1.g00380.1.am.mkhc, Zpz_sc01476.1.g00160.1.sm.mkhc, Zpz_sc00466.1.g00420.1.sm.mk, Zpz_sc00188.1.g00200.1.sm.mk, Zpz_sc00041.1.g00110.1.sm.mkhc, Zpz_sc03569.1.g00010.1.am.mk, Zpz_sc02632.1.g00030.1.sm.mk, Zpz_sc00371.1.g00400.1.sm.mkhc,
Zpz_sc03613.1.g00030.1.sm.mkhc, Zpz_sc01597.1.g00030.1.sm.mk, Zpz_sc05769.1.g00020.1.am.mk, Zpz_sc00053.1.g00030.1.am.mk, Zpz_sc01973.1.g00080.1.am.mk, Zpz_sc03117.1.g00070.1.am.mk, Zpz_sc00013.1.g00980.1.am.mk, Zpz_sc00747.1.g00110.1.am.mk, Zpz_sc00655.1.g00220.1.am.mk, Zpz_sc02206.1.g00120.1.sm.mk, Zpz_sc00526.1.g00020.1.am.mk, Zpz_sc00929.1.g00100.1.sm.mk, Zpz_sc02177.1.g00070.1.am.mk, Zpz_sc03837.1.g00040.1.am.mkhc, Zpz_sc02391.1.g00020.1.am.mkhc, Zpz_sc01149.1.g00010.1.am.mk, Zpz_sc04203.1.g00010.1.am.mk, Zpz_sc01093.1.g00130.1.sm.mk, Zpz_sc00008.1.g00850.1.am.mk, Zpz_sc00893.1.g00190.1.sm.mkhc, Zpz_sc01158.1.g00140.1.am.mk, Zpz_sc00299.1.g00150.1.am.mk, Zpz_sc03500.1.g00020.1.sm.mkhc, Zpz_sc00026.1.g01150.1.sm.mkhc, Zpz_sc00163.1.g00050.1.sm.mk,
Zpz_sc00931.1.g00190.1.am.mk, Zpz_sc00058.1.g00840.1.sm.mkhc, Zpz_sc00014.1.g00430.1.sm.mk, Zpz_sc00610.1.g00300.1.sm.mk, Zpz_sc00794.1.g00190.1.sm.mk, Zpz_sc02173.1.g00020.1.am.mk, Zpz_sc02904.1.g00100.1.am.mk, Zpz_sc06664.1.g00010.1.sm.mk, Zpz_sc06442.1.g00010.1.am.mk, Zpz_sc02980.1.g00050.1.sm.mkhc, Zpz_sc00737.1.g00030.1.am.mk, Zpz_sc02110.1.g00150.1.am.mk, Zpz_sc00660.1.g00240.1.sm.mk, Zpz_sc00086.1.g00240.1.sm.mk, Zpz_sc01602.1.g00060.1.es.mkhc, Zpz_sc00053.1.g00020.1.sm.mk, Zpz_sc00723.1.g00010.1.am.mk, Zpz_sc03554.1.g00020.1.am.mk, Zpz_sc00035.1.g00410.1.am.mkhc, Zpz_sc01660.1.g00160.1.am.mkhc, Zpz_sc02948.1.g00030.1.am.mkhc, Zpz_sc00461.1.g00240.1.am.mk, Zpz_sc02428.1.g00060.1.am.mk, Zpz_sc00277.1.g00180.1.am.mk, Zpz_sc01196.1.g00250.1.am.mk,
Zpz_sc03532.1.g00010.1.am.mk, Zpz_sc03097.1.g00030.1.am.mk, Zpz_sc00709.1.g00190.1.am.mk, Zpz_sc05058.1.g00010.1.am.mk, Zpz_sc02818.1.g00030.1.sm.mk, Zpz_sc00667.1.g00140.1.am.mk, Zpz_sc00995.1.g00090.1.am.mk, Zpz_sc02119.1.g00020.1.sm.mkhc, Zpz_sc00121.1.g00310.1.am.mkhc, Zpz_sc01949.1.g00020.1.am.mk, Zpz_sc03284.1.g00040.1.am.mk, Zpz_sc00298.1.g00290.1.am.mk, Zpz_sc04186.1.g00020.1.am.mk, Zpz_sc04634.1.g00020.1.am.mk, Zpz_sc04728.1.g00020.1.sm.mkhc, Zpz_sc04667.1.g00020.1.am.mk, Zpz_sc01401.1.g00200.1.sm.mkhc, Zpz_sc06292.1.g00010.1.am.mk, Zpz_sc00970.1.g00010.1.am.mk, Zpz_sc00058.1.g00760.1.am.mkhc, Zpz_sc00321.1.g00230.1.sm.mk, Zpz_sc00436.1.g00020.1.sm.mk, Zpz_sc02087.1.g00020.1.am.mk, Zpz_sc02708.1.g00010.1.am.mk, Zpz_sc00878.1.g00210.1.am.mk,
Zpz_sc00799.1.g00170.1.sm.mkhc, Zpz_sc00561.1.g00050.1.am.mk, Zpz_sc00375.1.g00250.1.am.mk, Zpz_sc00531.1.g00160.1.am.mk, Zpz_sc00341.1.g00450.1.am.mk, Zpz_sc00084.1.g00130.1.am.mk, Zpz_sc00109.1.g00140.1.sm.mkhc, Zpz_sc04008.1.g00040.1.am.mk, Zpz_sc01435.1.g00030.1.sm.mkhc, Zpz_sc00289.1.g00330.1.sm.mk, Zpz_sc00417.1.g00080.1.am.mk, Zpz_sc00203.1.g00040.1.am.mk, Zpz_sc01792.1.g00060.1.sm.mk, Zpz_sc00426.1.g00070.1.sm.mk, Zpz_sc00116.1.g00080.1.sm.mkhc, Zpz_sc00076.1.g00060.1.am.mk, Zpz_sc01315.1.g00230.1.sm.mk, Zpz_sc00046.1.g00920.1.am.mk, Zpz_sc00307.1.g00250.1.sm.mkhc, Zpz_sc01592.1.g00040.1.am.mk, Zpz_sc00939.1.g00240.1.am.mk, Zpz_sc02447.1.g00030.1.sm.mk, Zpz_sc00293.1.g00060.1.sm.mkhc, Zpz_sc00793.1.g00230.1.am.mk, Zpz_sc00410.1.g00370.1.sm.mk,
Zpz_sc01780.1.g00040.1.am.mk, Zpz_sc00228.1.g00060.1.am.mk, Zpz_sc02026.1.g00040.1.sm.mkhc, Zpz_sc01214.1.g00050.1.am.mk, Zpz_sc01700.1.g00010.1.am.mk, Zpz_sc01026.1.g00030.1.am.mk, Zpz_sc03881.1.g00050.1.sm.mkhc, Zpz_sc00062.1.g00380.1.sm.mkhc, Zpz_sc00826.1.g00150.1.am.mk, Zpz_sc00046.1.g00890.1.am.mkhc, Zpz_sc00117.1.g00040.1.am.mk, Zpz_sc01350.1.g00010.1.am.mk, Zpz_sc01465.1.g00010.1.am.mk, Zpz_sc00910.1.g00050.1.am.mk, Zpz_sc03178.1.g00070.1.am.mkhc, Zpz_sc01971.1.g00130.1.am.mk, Zpz_sc02033.1.g00010.1.am.mk, Zpz_sc00655.1.g00260.1.am.mk, Zpz_sc00012.1.g00070.1.am.mk, Zpz_sc00152.1.g00240.1.sm.mk, Zpz_sc02325.1.g00030.1.am.mkhc, Zpz_sc00311.1.g00220.1.sm.mk, Zpz_sc00783.1.g00020.1.am.mk, Zpz_sc05706.1.g00030.1.am.mkhc, Zpz_sc00076.1.g00020.1.am.mk,
Zpz_sc00764.1.g00330.1.am.mk, Zpz_sc04639.1.g00050.1.sm.mkhc, Zpz_sc01677.1.g00100.1.am.mk, Zpz_sc02475.1.g00020.1.sm.mk, Zpz_sc00030.1.g00850.1.am.mkhc, Zpz_sc02374.1.g00040.1.am.mk, Zpz_sc00764.1.g00180.1.es.mkhc, Zpz_sc01380.1.g00070.1.am.mk, Zpz_sc00281.1.g00020.1.am.mkhc, Zpz_sc00539.1.g00330.1.am.mk, Zpz_sc00597.1.g00110.1.am.mk, Zpz_sc00352.1.g00220.1.am.mkhc, Zpz_sc00138.1.g00210.1.am.mk, Zpz_sc01540.1.g00200.1.am.mk, Zpz_sc02484.1.g00010.1.am.mk, Zpz_sc00224.1.g00150.1.sm.mk, Zpz_sc00628.1.g00210.1.am.mk, Zpz_sc01903.1.g00060.1.am.mk, Zpz_sc00180.1.g00280.1.am.mk, Zpz_sc00405.1.g00020.1.am.mk, Zpz_sc03339.1.g00050.1.am.mk, Zpz_sc00719.1.g00230.1.am.mk, Zpz_sc01417.1.g00160.1.am.mk, Zpz_sc03576.1.g00040.1.sm.mk, Zpz_sc02191.1.g00030.1.sm.mk,
Zpz_sc03759.1.g00030.1.sm.mkhc, Zpz_sc00018.1.g00230.1.am.mk, Zpz_sc00151.1.g00140.1.sm.mkhc, Zpz_sc03517.1.g00050.1.am.mk, Zpz_sc01855.1.g00150.1.sm.mkhc, Zpz_sc02804.1.g00050.1.sm.mk, Zpz_sc02143.1.g00040.1.am.mk, Zpz_sc00375.1.g00370.1.am.mk, Zpz_sc01914.1.g00070.1.am.mkhc, Zpz_sc01671.1.g00110.1.am.mkhc, Zpz_sc05170.1.g00060.1.sm.mk, Zpz_sc00618.1.g00010.1.sm.mk, Zpz_sc01858.1.g00080.1.am.mk, Zpz_sc00359.1.g00160.1.sm.mkhc, Zpz_sc08861.1.g00010.1.am.mk, Zpz_sc00764.1.g00040.1.sm.mkhc, Zpz_sc00817.1.g00080.1.am.mk, Zpz_sc03383.1.g00060.1.am.mk, Zpz_sc00021.1.g00190.1.am.mk, Zpz_sc00445.1.g00190.1.am.mk, Zpz_sc00939.1.g00230.1.am.mk, Zpz_sc00394.1.g00020.1.am.mk, Zpz_sc00008.1.g00210.1.am.mk, Zpz_sc00889.1.g00110.1.sm.mk, Zpz_sc00940.1.g00170.1.am.mk,
Zpz_sc00497.1.g00150.1.sm.mk, Zpz_sc00594.1.g00110.1.am.mk, Zpz_sc03581.1.g00040.1.am.mk, Zpz_sc01041.1.g00160.1.am.mkhc, Zpz_sc00619.1.g00030.1.sm.mkhc, Zpz_sc00090.1.g00660.1.am.mk, Zpz_sc00072.1.g00170.1.sm.mk, Zpz_sc00837.1.g00020.1.sm.mk, Zpz_sc01028.1.g00140.1.am.mk, Zpz_sc02675.1.g00040.1.sm.mk, Zpz_sc00057.1.g00250.1.am.mk, Zpz_sc02124.1.g00150.1.am.mk, Zpz_sc02307.1.g00100.1.sm.mkhc, Zpz_sc06279.1.g00010.1.am.mk, Zpz_sc01297.1.g00070.1.am.mk, Zpz_sc01167.1.g00050.1.am.mk, Zpz_sc02904.1.g00020.1.am.mk, Zpz_sc02568.1.g00010.1.sm.mk, Zpz_sc00669.1.g00110.1.am.mk, Zpz_sc02147.1.g00040.1.am.mk, Zpz_sc02668.1.g00020.1.es.mkhc, Zpz_sc00447.1.g00080.1.sm.mkhc, Zpz_sc03556.1.g00030.1.sm.mkhc, Zpz_sc00517.1.g00180.1.am.mk, Zpz_sc00916.1.g00250.1.sm.mkhc,
Zpz_sc02730.1.g00080.1.sm.mk, Zpz_sc01630.1.g00010.1.am.mk, Zpz_sc04567.1.g00010.1.am.mk, Zpz_sc00300.1.g00050.1.sm.mk, Zpz_sc00673.1.g00080.1.am.mk, Zpz_sc00030.1.g00790.1.am.mk, Zpz_sc02765.1.g00030.1.sm.mkhc, Zpz_sc02621.1.g00020.1.am.mk, Zpz_sc01730.1.g00080.1.am.mk, Zpz_sc02101.1.g00040.1.am.mk, Zpz_sc03931.1.g00010.1.am.mk, Zpz_sc00651.1.g00110.1.am.mk, Zpz_sc01624.1.g00150.1.am.mk, Zpz_sc02072.1.g00130.1.am.mk, Zpz_sc00785.1.g00090.1.am.mk, Zpz_sc02509.1.g00020.1.sm.mk, Zpz_sc00001.1.g00640.1.am.mk, Zpz_sc00002.1.g00360.1.sm.mkhc, Zpz_sc01950.1.g00010.1.sm.mk, Zpz_sc03992.1.g00040.1.am.mkhc, Zpz_sc00643.1.g00170.1.sm.mkhc, Zpz_sc02013.1.g00180.1.am.mkhc, Zpz_sc01759.1.g00080.1.am.mk, Zpz_sc00672.1.g00080.1.am.mk, Zpz_sc00358.1.g00340.1.sm.mk,
Zpz_sc00942.1.g00210.1.am.mk, Zpz_sc00653.1.g00130.1.sm.mkhc, Zpz_sc00673.1.g00130.1.sm.mk, Zpz_sc01500.1.g00010.1.am.mk, Zpz_sc04357.1.g00020.1.am.mk, Zpz_sc04618.1.g00020.1.am.mk, Zpz_sc00201.1.g00020.1.sm.mkhc, Zpz_sc02034.1.g00040.1.am.mk, Zpz_sc01041.1.g00110.1.am.mk, Zpz_sc00007.1.g01150.1.sm.mk, Zpz_sc07197.1.g00010.1.am.mk, Zpz_sc01146.1.g00080.1.am.mk, Zpz_sc00623.1.g00200.1.am.mk, Zpz_sc00016.1.g00560.1.am.mk, Zpz_sc02237.1.g00010.1.sm.mk, Zpz_sc03480.1.g00060.1.sm.mkhc, Zpz_sc03998.1.g00040.1.am.mk, Zpz_sc01027.1.g00020.1.am.mk, Zpz_sc00719.1.g00080.1.am.mk, Zpz_sc00365.1.g00380.1.am.mk, Zpz_sc02042.1.g00090.1.am.mk, Zpz_sc02735.1.g00090.1.sm.mkhc, Zpz_sc00429.1.g00290.1.am.mk, Zpz_sc00037.1.g00020.1.am.mk, Zpz_sc00660.1.g00170.1.am.mk,
Zpz_sc01896.1.g00070.1.am.mk, Zpz_sc02122.1.g00010.1.am.mk, Zpz_sc00004.1.g00060.1.sm.mkhc, Zpz_sc00867.1.g00060.1.sm.mk, Zpz_sc00209.1.g00510.1.sm.mkhc, Zpz_sc00393.1.g00300.1.am.mk, Zpz_sc02638.1.g00020.1.sm.mkhc, Zpz_sc00250.1.g00100.1.am.mk, Zpz_sc00303.1.g00010.1.am.mk, Zpz_sc00134.1.g00630.1.am.mk, Zpz_sc00559.1.g00040.1.am.mk, Zpz_sc06286.1.g00010.1.sm.mk, Zpz_sc00855.1.g00020.1.am.mk, Zpz_sc02438.1.g00050.1.am.mk, Zpz_sc03093.1.g00070.1.am.mk, Zpz_sc00650.1.g00040.1.sm.mk, Zpz_sc04822.1.g00030.1.am.mk, Zpz_sc02045.1.g00050.1.sm.mk, Zpz_sc01066.1.g00260.1.sm.mkhc, Zpz_sc02407.1.g00030.1.am.mk, Zpz_sc08544.1.g00010.1.am.mk, Zpz_sc00628.1.g00230.1.am.mk, Zpz_sc00127.1.g00240.1.sm.mk, Zpz_sc00080.1.g00200.1.sm.mk, Zpz_sc00650.1.g00010.1.sm.mk,
Zpz_sc01410.1.g00060.1.am.mk, Zpz_sc00666.1.g00190.1.am.mk, Zpz_sc02486.1.g00010.1.sm.mk, Zpz_sc02142.1.g00040.1.am.mk, Zpz_sc03412.1.g00060.1.am.mkhc, Zpz_sc00035.1.g00300.1.am.mkhc, Zpz_sc02017.1.g00040.1.am.mk, Zpz_sc02922.1.g00060.1.sm.mk, Zpz_sc02251.1.g00010.1.am.mk, Zpz_sc00001.1.g00180.1.sm.mkhc, Zpz_sc00403.1.g00050.1.am.mk, Zpz_sc02463.1.g00160.1.am.mk, Zpz_sc01092.1.g00090.1.sm.mkhc, Zpz_sc01899.1.g00060.1.sm.mk, Zpz_sc00496.1.g00190.1.am.mk, Zpz_sc00009.1.g00320.1.am.mk, Zpz_sc02001.1.g00080.1.am.mk, Zpz_sc00923.1.g00380.1.am.mk, Zpz_sc01081.1.g00110.1.am.mk, Zpz_sc00536.1.g00170.1.am.mk, Zpz_sc00242.1.g00280.1.sm.mkhc, Zpz_sc01652.1.g00140.1.am.mk, Zpz_sc01292.1.g00140.1.sm.mkhc, Zpz_sc00850.1.g00190.1.sm.mk, Zpz_sc01594.1.g00090.1.am.mk,
Zpz_sc07113.1.g00010.1.am.mk, Zpz_sc02250.1.g00010.1.sm.mkhc, Zpz_sc00255.1.g00080.1.am.mk, Zpz_sc01245.1.g00120.1.sm.mkhc, Zpz_sc02900.1.g00040.1.sm.mkhc, Zpz_sc00327.1.g00050.1.am.mk, Zpz_sc00291.1.g00290.1.sm.mkhc, Zpz_sc01671.1.g00180.1.es.mkhc, Zpz_sc00284.1.g00160.1.am.mk, Zpz_sc00058.1.g00600.1.am.mk, Zpz_sc00125.1.g00170.1.sm.mk, Zpz_sc01843.1.g00060.1.am.mkhc, Zpz_sc01334.1.g00170.1.am.mk, Zpz_sc01759.1.g00100.1.am.mk, Zpz_sc00627.1.g00370.1.sm.mkhc, Zpz_sc00279.1.g00230.1.sm.mkhc, Zpz_sc00227.1.g00330.1.am.mk, Zpz_sc00110.1.g00330.1.sm.mk, Zpz_sc00398.1.g00150.1.sm.mkhc, Zpz_sc02033.1.g00090.1.am.mk, Zpz_sc00231.1.g00190.1.sm.mkhc, Zpz_sc01759.1.g00020.1.sm.mkhc, Zpz_sc00584.1.g00130.1.sm.mkhc, Zpz_sc01221.1.g00190.1.am.mk, Zpz_sc03484.1.g00080.1.am.mk,
Zpz_sc00017.1.g00780.1.sm.mk, Zpz_sc00295.1.g00100.1.am.mkhc, Zpz_sc00341.1.g00380.1.am.mkhc, Zpz_sc07415.1.g00010.1.am.mk, Zpz_sc00560.1.g00110.1.am.mk, Zpz_sc00370.1.g00360.1.sm.mk, Zpz_sc01150.1.g00170.1.am.mk, Zpz_sc03859.1.g00010.1.am.mk, Zpz_sc01257.1.g00110.1.sm.mkhc, Zpz_sc00983.1.g00030.1.am.mk, Zpz_sc03204.1.g00050.1.sm.mk, Zpz_sc01932.1.g00150.1.am.mk, Zpz_sc03531.1.g00040.1.am.mk, Zpz_sc00541.1.g00080.1.sm.mkhc, Zpz_sc01081.1.g00180.1.am.mkhc, Zpz_sc00991.1.g00170.1.am.mk, Zpz_sc02703.1.g00060.1.am.mk, Zpz_sc00198.1.g00100.1.sm.mk, Zpz_sc02042.1.g00020.1.am.mk, Zpz_sc04729.1.g00020.1.am.mk, Zpz_sc02207.1.g00040.1.sm.mkhc, Zpz_sc01089.1.g00040.1.am.mk, Zpz_sc00286.1.g00170.1.am.mkhc, Zpz_sc00192.1.g00020.1.am.mk, Zpz_sc00286.1.g00470.1.sm.mk,
Zpz_sc00107.1.g00420.1.sm.mkhc, Zpz_sc00207.1.g00100.1.am.mk, Zpz_sc01278.1.g00030.1.sm.mkhc, Zpz_sc01864.1.g00010.1.am.mk, Zpz_sc02391.1.g00060.1.am.mk, Zpz_sc01245.1.g00200.1.sm.mk, Zpz_sc06463.1.g00020.1.sm.mk, Zpz_sc01771.1.g00100.1.sm.mk, Zpz_sc02784.1.g00050.1.sm.mk, Zpz_sc01572.1.g00190.1.am.mk, Zpz_sc02470.1.g00040.1.am.mk, Zpz_sc06152.1.g00020.1.sm.mk, Zpz_sc00236.1.g00220.1.am.mk, Zpz_sc00940.1.g00160.1.am.mk, Zpz_sc00366.1.g00350.1.sm.mk, Zpz_sc01857.1.g00020.1.am.mk, Zpz_sc00690.1.g00140.1.am.mk, Zpz_sc00604.1.g00130.1.am.mk, Zpz_sc02735.1.g00030.1.sm.mk, Zpz_sc01396.1.g00060.1.am.mkhc, Zpz_sc00338.1.g00360.1.sm.mk, Zpz_sc01575.1.g00020.1.am.mk, Zpz_sc00080.1.g00350.1.am.mk, Zpz_sc00429.1.g00120.1.am.mk, Zpz_sc00115.1.g00290.1.am.mk,
Zpz_sc01974.1.g00150.1.sm.mkhc, Zpz_sc01392.1.g00040.1.sm.mk, Zpz_sc00356.1.g00300.1.am.mk, Zpz_sc00234.1.g00030.1.am.mk, Zpz_sc00826.1.g00140.1.am.mk, Zpz_sc03018.1.g00110.1.sm.mkhc, Zpz_sc02085.1.g00040.1.am.mk, Zpz_sc00591.1.g00110.1.sm.mk, Zpz_sc01403.1.g00170.1.sm.mk, Zpz_sc00034.1.g00070.1.am.mk, Zpz_sc00225.1.g00210.1.sm.mk, Zpz_sc00201.1.g00060.1.sm.mk, Zpz_sc00105.1.g00250.1.am.mk, Zpz_sc02951.1.g00050.1.sm.mk, Zpz_sc05366.1.g00030.1.sm.mkhc, Zpz_sc06484.1.g00010.1.sm.mk, Zpz_sc00260.1.g00020.1.sm.mkhc, Zpz_sc01446.1.g00130.1.am.mk, Zpz_sc00932.1.g00220.1.am.mk, Zpz_sc00285.1.g00120.1.sm.mk, Zpz_sc03849.1.g00020.1.sm.mkhc, Zpz_sc03615.1.g00060.1.sm.mkhc, Zpz_sc00389.1.g00440.1.sm.mkhc, Zpz_sc00026.1.g00990.1.am.mk, Zpz_sc06525.1.g00010.1.am.mk,
Zpz_sc01213.1.g00050.1.am.mk, Zpz_sc03775.1.g00020.1.am.mk, Zpz_sc03601.1.g00060.1.sm.mk, Zpz_sc00869.1.g00080.1.sm.mk, Zpz_sc00620.1.g00080.1.am.mkhc, Zpz_sc02290.1.g00060.1.am.mk, Zpz_sc01599.1.g00070.1.am.mk, Zpz_sc04119.1.g00050.1.am.mk, Zpz_sc00235.1.g00290.1.sm.mk, Zpz_sc04509.1.g00010.1.am.mk, Zpz_sc01344.1.g00060.1.sm.mkhc, Zpz_sc05425.1.g00010.1.am.mk, Zpz_sc00042.1.g00200.1.sm.mk, Zpz_sc01057.1.g00070.1.sm.mkhc, Zpz_sc02157.1.g00030.1.sm.mk, Zpz_sc01616.1.g00050.1.am.mk, Zpz_sc00017.1.g01110.1.sm.mkhc, Zpz_sc03737.1.g00040.1.am.mk, Zpz_sc00764.1.g00320.1.am.mk, Zpz_sc01346.1.g00090.1.am.mkhc, Zpz_sc00303.1.g00020.1.sm.mk, Zpz_sc06024.1.g00010.1.am.mk, Zpz_sc00003.1.g01500.1.am.mk, Zpz_sc00557.1.g00170.1.am.mk, Zpz_sc01464.1.g00060.1.sm.mkhc,
Zpz_sc01161.1.g00090.1.am.mkhc, Zpz_sc00735.1.g00210.1.am.mk, Zpz_sc01292.1.g00200.1.sm.mk, Zpz_sc00341.1.g00020.1.am.mkhc, Zpz_sc00550.1.g00060.1.sm.mk, Zpz_sc00371.1.g00250.1.am.mk, Zpz_sc02447.1.g00050.1.am.mk, Zpz_sc03074.1.g00100.1.sm.mk, Zpz_sc05967.1.g00010.1.am.mk, Zpz_sc03163.1.g00060.1.am.mk, Zpz_sc00389.1.g00060.1.sm.mk, Zpz_sc00902.1.g00090.1.am.mk, Zpz_sc00046.1.g00730.1.am.mk, Zpz_sc01792.1.g00010.1.am.mk, Zpz_sc01630.1.g00020.1.am.mk, Zpz_sc03833.1.g00020.1.am.mkhc, Zpz_sc00218.1.g00150.1.sm.mk, Zpz_sc00579.1.g00010.1.sm.mk, Zpz_sc00831.1.g00210.1.am.mk, Zpz_sc00096.1.g00220.1.sm.mkhc, Zpz_sc00172.1.g00430.1.am.mk, Zpz_sc00074.1.g00230.1.am.mk, Zpz_sc00892.1.g00050.1.sm.mkhc, Zpz_sc00026.1.g00410.1.am.mk, Zpz_sc02464.1.g00010.1.sm.mkhc,
Zpz_sc00666.1.g00050.1.am.mk, Zpz_sc03097.1.g00040.1.am.mk, Zpz_sc00727.1.g00180.1.sm.mkhc, Zpz_sc00219.1.g00040.1.am.mk, Zpz_sc00690.1.g00200.1.sm.mkhc, Zpz_sc00152.1.g00120.1.am.mk, Zpz_sc01356.1.g00050.1.am.mk, Zpz_sc00322.1.g00200.1.am.mk, Zpz_sc02764.1.g00030.1.am.mk, Zpz_sc00302.1.g00450.1.am.mk, Zpz_sc00871.1.g00150.1.am.mk, Zpz_sc00773.1.g00070.1.sm.mkhc, Zpz_sc03440.1.g00050.1.am.mk, Zpz_sc04735.1.g00010.1.am.mkhc, Zpz_sc00938.1.g00070.1.am.mkhc, Zpz_sc00539.1.g00310.1.am.mk, Zpz_sc00544.1.g00160.1.am.mk, Zpz_sc02992.1.g00030.1.am.mk, Zpz_sc00847.1.g00070.1.am.mk, Zpz_sc00283.1.g00310.1.am.mkhc, Zpz_sc00455.1.g00080.1.am.mk, Zpz_sc01083.1.g00090.1.sm.mk, Zpz_sc00031.1.g01100.1.am.mkhc, Zpz_sc02481.1.g00030.1.am.mk, Zpz_sc01949.1.g00100.1.am.mk,
Zpz_sc01325.1.g00020.1.am.mk, Zpz_sc00149.1.g00670.1.am.mk, Zpz_sc03280.1.g00040.1.am.mk, Zpz_sc03594.1.g00020.1.sm.mkhc, Zpz_sc02913.1.g00050.1.sm.mkhc, Zpz_sc00375.1.g00410.1.sm.mkhc, Zpz_sc03597.1.g00060.1.am.mk, Zpz_sc02241.1.g00020.1.am.mk, Zpz_sc00638.1.g00170.1.sm.mk, Zpz_sc00223.1.g00490.1.sm.mk, Zpz_sc00524.1.g00260.1.sm.mk, Zpz_sc01295.1.g00030.1.am.mk, Zpz_sc00760.1.g00100.1.am.mk, Zpz_sc00145.1.g00480.1.am.mk, Zpz_sc02649.1.g00030.1.sm.mkhc, Zpz_sc01042.1.g00110.1.sm.mk, Zpz_sc00052.1.g00270.1.am.mk, Zpz_sc00623.1.g00250.1.am.mk, Zpz_sc01102.1.g00050.1.am.mk, Zpz_sc01147.1.g00240.1.am.mk, Zpz_sc00118.1.g00030.1.am.mk, Zpz_sc01307.1.g00080.1.am.mk, Zpz_sc00010.1.g00220.1.am.mk, Zpz_sc01297.1.g00060.1.am.mk, Zpz_sc03774.1.g00010.1.am.mk,
Zpz_sc00306.1.g00020.1.sm.mk, Zpz_sc02728.1.g00010.1.sm.mk, Zpz_sc00297.1.g00030.1.sm.mk, Zpz_sc00506.1.g00180.1.sm.mk, Zpz_sc01680.1.g00150.1.am.mk, Zpz_sc00065.1.g00250.1.am.mk, Zpz_sc01667.1.g00110.1.am.mk, Zpz_sc00450.1.g00120.1.am.mk, Zpz_sc01646.1.g00090.1.sm.mk, Zpz_sc10599.1.g00010.1.am.mk, Zpz_sc00505.1.g00060.1.am.mk, Zpz_sc07600.1.g00010.1.sm.mk, Zpz_sc00002.1.g00500.1.am.mk, Zpz_sc02036.1.g00020.1.sm.mk, Zpz_sc03615.1.g00070.1.sm.mk, Zpz_sc02103.1.g00020.1.am.mk, Zpz_sc01372.1.g00090.1.am.mk, Zpz_sc02661.1.g00060.1.am.mk, Zpz_sc05629.1.g00020.1.sm.mk, Zpz_sc00385.1.g00490.1.am.mk, Zpz_sc01187.1.g00020.1.sm.mk, Zpz_sc00833.1.g00110.1.am.mk, Zpz_sc00945.1.g00180.1.am.mk, Zpz_sc00628.1.g00220.1.sm.mkhc, Zpz_sc01836.1.g00010.1.sm.mkhc
